# Solute transport > carrier-mediated transport > CDF-type transporter superfamily > group-CaCA transporter activities > magnesium cation:proton antiporter *(MHX)

Organism: Solanum tuberosum
Source: MapMan bin assignment (Mercator4 v7, UniTato)

Genes assigned to this bin (1):
- Soltu.DM.06G000480

Identifier: 24.2.8.1.3
Parent bin: Solute transport > carrier-mediated transport > CDF-type transporter superfamily > group-CaCA transporter activities
